Pathway: Thiamine metabolism - Myxococcus sp. MxC21-1
KEGG pathway myx00730
Organism: Myxococcus sp. MxC21-1 (Prokaryotes > Bacteria > Myxococcota > Myxococcus)
Derived from the reference map by orthology, which does not show that the pathway is active here.
Class: Metabolism > Metabolism of cofactors and vitamins

## Thiamine biosynthesis, prokaryotes, AIR (+ DXP/glycine) => TMP/TPP (module M00895, partly present)
1. Sulfur-carrier protein => Adenylyl-[sulfur-carrier protein]. Reaction R07459. No gene is listed for this step.
2. Adenylyl-[sulfur-carrier protein] => Thiocarboxy-[sulfur-carrier protein]. Reaction R07461. No gene is listed for this step.
3. New starting compound: Glycine => Iminoglycine. Glycine + Oxygen <=> Iminoglycine + Hydrogen peroxide (R07463, EC 1.4.3.19). Catalysed by glycine oxidase: thiO (QEG98_22590), QEG98_29935.
4. 1-Deoxy-D-xylulose 5-phosphate + Iminoglycine + Thiocarboxy-[sulfur-carrier protein] => 2-[(2R,5Z)-2-Carboxy-4-methylthiazol-5(2H)-ylidene]ethyl phosphate. 1-Deoxy-D-xylulose 5-phosphate + Iminoglycine + Thiocarboxy-[sulfur-carrier protein] <=> 2-[(2R,5Z)-2-Carboxy-4-methylthiazol-5(2H)-ylidene]ethyl phosphate + Sulfur-carrier protein + 2 H2O (R10247, EC 2.8.1.10). Catalysed by thiazole synthase: QEG98_17535.
5. 2-[(2R,5Z)-2-Carboxy-4-methylthiazol-5(2H)-ylidene]ethyl phosphate => 2-(2-Carboxy-4-methylthiazol-5-yl)ethyl phosphate. Reaction R09977. No gene is listed for this step.
6. New starting compound: Aminoimidazole ribotide => 4-Amino-2-methyl-5-(phosphooxymethyl)pyrimidine. Aminoimidazole ribotide + S-Adenosyl-L-methionine <=> 4-Amino-2-methyl-5-(phosphooxymethyl)pyrimidine + 5'-Deoxyadenosine + L-Methionine + Formate + CO (R03472, EC 4.1.99.17). Catalysed by phosphomethylpyrimidine synthase: thiC (QEG98_22610), QEG98_34280.
7. 4-Amino-2-methyl-5-(phosphooxymethyl)pyrimidine => 4-Amino-5-hydroxymethyl-2-methylpyrimidine diphosphate. ATP + 4-Amino-2-methyl-5-(phosphooxymethyl)pyrimidine <=> ADP + 4-Amino-5-hydroxymethyl-2-methylpyrimidine diphosphate (R04509, EC 2.7.4.7). Catalysed by hydroxymethylpyrimidine/phosphomethylpyrimidine kinase: QEG98_27590.
8. 4-Amino-5-hydroxymethyl-2-methylpyrimidine diphosphate + 2-(2-Carboxy-4-methylthiazol-5-yl)ethyl phosphate => Thiamin monophosphate. 4-Amino-5-hydroxymethyl-2-methylpyrimidine diphosphate + 2-(2-Carboxy-4-methylthiazol-5-yl)ethyl phosphate <=> Thiamin monophosphate + Diphosphate + CO2 (R10712, EC 2.5.1.3). Catalysed by thiamine-phosphate pyrophosphorylase: QEG98_17530, thiE (QEG98_27600).
9. Thiamin monophosphate => Thiamin diphosphate. ATP + Thiamin monophosphate <=> ADP + Thiamin diphosphate (R00617, EC 2.7.4.16). Catalysed by thiamine-monophosphate kinase: thiL (QEG98_37385).

## Thiamine salvage pathway, HMP/HET => TMP (module M00899, partly present)
1. 5-(2-Hydroxyethyl)-4-methylthiazole => 4-Methyl-5-(2-phosphooxyethyl)thiazole. Reaction R04448. No gene is listed for this step.
2. New starting compound: 4-Amino-5-hydroxymethyl-2-methylpyrimidine => 4-Amino-2-methyl-5-(phosphooxymethyl)pyrimidine. ATP + 4-Amino-5-hydroxymethyl-2-methylpyrimidine <=> ADP + 4-Amino-2-methyl-5-(phosphooxymethyl)pyrimidine (R03471, EC 2.7.1.49). Catalysed by hydroxymethylpyrimidine/phosphomethylpyrimidine kinase: QEG98_27590.
3. 4-Amino-2-methyl-5-(phosphooxymethyl)pyrimidine => 4-Amino-5-hydroxymethyl-2-methylpyrimidine diphosphate. Reaction R04509 (QEG98_27590), as in step 7 of module M00895.
4. 4-Amino-5-hydroxymethyl-2-methylpyrimidine diphosphate + 4-Methyl-5-(2-phosphooxyethyl)thiazole => Thiamin monophosphate. 4-Amino-5-hydroxymethyl-2-methylpyrimidine diphosphate + 4-Methyl-5-(2-phosphooxyethyl)thiazole <=> Diphosphate + Thiamin monophosphate (R03223, EC 2.5.1.3). Catalysed by thiamine-phosphate pyrophosphorylase: QEG98_17530, thiE.

## Further reactions
- Thiamin monophosphate => Thiamine. Thiamin monophosphate + H2O <=> Thiamine + Orthophosphate (R02135, EC 3.1.3.100). Catalysed by ribosome biogenesis GTPase / thiamine phosphate phosphatase: rsgA (QEG98_11985).
- Thiamin diphosphate => Thiamin monophosphate. Thiamin diphosphate + H2O <=> Thiamin monophosphate + Orthophosphate (R00615, EC 3.6.1.-). Catalysed by ribosome biogenesis GTPase / thiamine phosphate phosphatase: rsgA.
- Thiamin diphosphate => Thiamin triphosphate. Thiamin diphosphate + ADP <=> Thiamin triphosphate + AMP (R11319, EC 2.7.4.3). Catalysed by adenylate kinase: QEG98_17805.
- [Enzyme]-cysteine + L-Cysteine => [Enzyme]-S-sulfanylcysteine. [Enzyme]-cysteine + L-Cysteine <=> [Enzyme]-S-sulfanylcysteine + L-Alanine (R07460, EC 2.8.1.7). Catalysed by cysteine desulfurase: QEG98_15940, QEG98_27165.
